A KEGG organism pathway
Organism: Microbacterium schleiferi (Prokaryotes > Bacteria > Actinomycetota > Microbacterium)
Derived from the reference map by orthology, which does not show that the pathway is active here.

Reaction sequence 1:
Step 1: Dimethylallyl diphosphate + Isopentenyl diphosphate => Geranyl diphosphate. Dimethylallyl diphosphate + Isopentenyl diphosphate <=> Diphosphate + Geranyl diphosphate (R01658, EC 2.5.1.1). Catalysed by geranylgeranyl diphosphate synthase, type I: IT882_06125; geranylgeranyl diphosphate synthase, type II: IT882_10305.
Step 2: Geranyl diphosphate + Isopentenyl diphosphate => trans,trans-Farnesyl diphosphate. Geranyl diphosphate + Isopentenyl diphosphate <=> Diphosphate + trans,trans-Farnesyl diphosphate (R02003, EC 2.5.1.10). Catalysed by geranylgeranyl diphosphate synthase, type I: IT882_06125; geranylgeranyl diphosphate synthase, type II: IT882_10305.
Step 3: trans,trans-Farnesyl diphosphate + Isopentenyl diphosphate => Geranylgeranyl diphosphate. trans,trans-Farnesyl diphosphate + Isopentenyl diphosphate <=> Diphosphate + Geranylgeranyl diphosphate (R02061, EC 2.5.1.29). Catalysed by geranylgeranyl diphosphate synthase, type I: IT882_06125; geranylgeranyl diphosphate synthase, type II: IT882_10305.

Reaction sequence 2 (genes listed for only part of it):
Step 1: D-Glyceraldehyde 3-phosphate + Pyruvate <=> 1-Deoxy-D-xylulose 5-phosphate. Reaction R05636. No gene is listed for this step.
Step 2: 1-Deoxy-D-xylulose 5-phosphate => 2-C-Methyl-D-erythritol 4-phosphate. Reaction R05688. No gene is listed for this step.
Step 3: 2-C-Methyl-D-erythritol 4-phosphate => 4-(Cytidine 5'-diphospho)-2-C-methyl-D-erythritol. 2-C-Methyl-D-erythritol 4-phosphate + CTP <=> 4-(Cytidine 5'-diphospho)-2-C-methyl-D-erythritol + Diphosphate (R05633, EC 2.7.7.60). Catalysed by 2-C-methyl-D-erythritol 4-phosphate cytidylyltransferase / 2-C-methyl-D-erythritol 2,4-cyclodiphosphate synthase: IT882_11985.
Step 4: 4-(Cytidine 5'-diphospho)-2-C-methyl-D-erythritol => 2-Phospho-4-(cytidine 5'-diphospho)-2-C-methyl-D-erythritol. 4-(Cytidine 5'-diphospho)-2-C-methyl-D-erythritol + ATP <=> 2-Phospho-4-(cytidine 5'-diphospho)-2-C-methyl-D-erythritol + ADP (R05634, EC 2.7.1.148). Catalysed by 4-diphosphocytidyl-2-C-methyl-D-erythritol kinase: IT882_11060.
Step 5: 2-Phospho-4-(cytidine 5'-diphospho)-2-C-methyl-D-erythritol => 2-C-Methyl-D-erythritol 2,4-cyclodiphosphate. 2-Phospho-4-(cytidine 5'-diphospho)-2-C-methyl-D-erythritol <=> 2-C-Methyl-D-erythritol 2,4-cyclodiphosphate + CMP (R05637, EC 4.6.1.12). Catalysed by 2-C-methyl-D-erythritol 4-phosphate cytidylyltransferase / 2-C-methyl-D-erythritol 2,4-cyclodiphosphate synthase: IT882_11985.
Step 6: 2-C-Methyl-D-erythritol 2,4-cyclodiphosphate => 1-Hydroxy-2-methyl-2-butenyl 4-diphosphate. 2-C-Methyl-D-erythritol 2,4-cyclodiphosphate + 2 Reduced ferredoxin <=> 1-Hydroxy-2-methyl-2-butenyl 4-diphosphate + H2O + 2 Oxidized ferredoxin (R08689, EC 1.17.7.1). Catalysed by (E)-4-hydroxy-3-methylbut-2-enyl-diphosphate synthase: ispG (IT882_04640). Alternatively: 1-Hydroxy-2-methyl-2-butenyl 4-diphosphate + H2O + Oxidized flavodoxin <=> 2-C-Methyl-D-erythritol 2,4-cyclodiphosphate + Reduced flavodoxin (R10859, EC 1.17.7.3). Catalysed by (E)-4-hydroxy-3-methylbut-2-enyl-diphosphate synthase: ispG.
Step 7: 1-Hydroxy-2-methyl-2-butenyl 4-diphosphate => Isopentenyl diphosphate. 1-Hydroxy-2-methyl-2-butenyl 4-diphosphate + 2 Reduced ferredoxin + 2 H+ <=> Isopentenyl diphosphate + 2 Oxidized ferredoxin + H2O (R05884, EC 1.17.7.4). Catalysed by 4-hydroxy-3-methylbut-2-en-1-yl diphosphate reductase: IT882_10700.
Step 8: Isopentenyl diphosphate <=> Dimethylallyl diphosphate (R01123, EC 5.3.3.2). Catalysed by isopentenyl-diphosphate Delta-isomerase: idi (IT882_10300).

Further reactions:
Geranyl diphosphate + Isopentenyl diphosphate => 2-cis,6-trans-Farnesyl diphosphate. Geranyl diphosphate + Isopentenyl diphosphate <=> 2-cis,6-trans-Farnesyl diphosphate + Diphosphate (R08528, EC 2.5.1.68). Catalysed by short-chain Z-isoprenyl diphosphate synthase: IT882_10750.
1-Hydroxy-2-methyl-2-butenyl 4-diphosphate => Dimethylallyl diphosphate. Dimethylallyl diphosphate + 2 Oxidized ferredoxin + H2O <=> 1-Hydroxy-2-methyl-2-butenyl 4-diphosphate + 2 Reduced ferredoxin + 2 H+ (R08210, EC 1.17.7.4). Catalysed by 4-hydroxy-3-methylbut-2-en-1-yl diphosphate reductase: IT882_10700.
trans,trans-Farnesyl diphosphate => di-trans,poly-cis-Undecaprenyl diphosphate. trans,trans-Farnesyl diphosphate + 8 Isopentenyl diphosphate <=> di-trans,poly-cis-Undecaprenyl diphosphate + 8 Diphosphate (R06447, EC 2.5.1.31). Catalysed by undecaprenyl diphosphate synthase: IT882_08290.

The pathway described above: Terpenoid backbone biosynthesis - Microbacterium schleiferi
KEGG pathway msf00900
Class: Metabolism > Metabolism of terpenoids and polyketides

Modules complete in this genome:
C10-C20 isoprenoid biosynthesis, bacteria (M00364)
C10-C20 isoprenoid biosynthesis, archaea (M00365)
